Organism: Zoysia japonica ssp. nagirizaki
Source: MapMan bin assignment (PLAZA 5.0)

Genes assigned to this bin (1):
- Zjn_sc00064.1.g00740.1.sm.mkhc

MapMan bin: Solute transport > carrier-mediated transport > MFS superfamily > SP family > hexose transporter (VGT)
Identifier: 24.2.2.1.2
Parent bin: Solute transport > carrier-mediated transport > MFS superfamily > SP family
